L-methionine biosynthesis II (plants)

Organism: Oryza meridionalis
Source: OmeridionalisCyc enzyme list, placed on PMN pathways by enzyme name (computationally predicted pathway/genome database)

Reactions in order:
1. L-homoserine + ATP => H+ + O-phospho-L-homoserine + ADP (EC 2.7.1.39; HOMOSERKIN-RXN)
   enzyme: homoserine kinase, encoded by OMERI02G36170
2. L-cysteine + O-phospho-L-homoserine => L-cystathionine + phosphate (EC 2.5.1.48; CYSPH-RXN)
   no enzyme is linked to this step in the database
3. L-cystathionine => 2-aminoprop-2-enoate + L-homocysteine (EC 4.4.1.8; RXN-15131)
   no enzyme is linked to this step in the database
4. 2-aminoprop-2-enoate => 2-iminopropanoate (RXN-15124; spontaneous)
5. 2-iminopropanoate + H2O => pyruvate + ammonium (EC 3.5.99.10; RXN-15127; spontaneous)
   enzyme: 2-iminopropanoate deaminase, encoded by OMERI07G12950
6. 5-methyltetrahydropteroyl tri-L-glutamate + L-homocysteine => tetrahydropteroyl tri-L-glutamate + L-methionine (EC 2.1.1.14; HOMOCYSMET-RXN)
   enzyme: cobalamin-independent homocysteine transmethylase, encoded by OMERI12G14440, OMERI12G14450, OMERI03G24720
   follows step 3

Genes (5): OMERI02G36170, OMERI07G12950, OMERI12G14440, OMERI12G14450, OMERI03G24720

Identifier: PWY-702
Synonyms: L-methionine biosynthesis via O-phospho-homoserine
Pathway class: L-methionine De Novo Biosynthesis
Part of: superpathway of L-lysine, L-threonine and L-methionine biosynthesis II
Evidence in the reference record: computational

Summary (from the reference record of this pathway):
Methionine biosynthesis in plants differs from that in microorganisms. O-phospho-homoserine, instead of O-succinyl-homoserine, is the intermediate converting homoserine to cystathionine. Plants can utilize 5-methyltetrahydropteroyltriglutamate, S-methylmethionine, and S-adenosylmethionine as methyl donors in converting homocysteine to methionine.
